Organism: Olsenella uli DSM 7084. Proteins placed by automatic annotation (unreviewed entries).

Member: tRNA uracil 4-sulfurtransferase (EC 2.8.1.4). Genes: thiI (Olsu_0984, E1QVE2)
  [ThiI sulfur-carrier protein]-S-sulfanyl-L-cysteine + a uridine in tRNA + 2 reduced [2Fe-2S]-[ferredoxin] + ATP + H(+) = [ThiI sulfur-carrier protein]-L-cysteine + a 4-thiouridine in tRNA + 2 oxidized [2Fe-2S]-[ferredoxin] + AMP + diphosphate [RHEA:24176]
  [ThiS sulfur-carrier protein]-C-terminal Gly-Gly-AMP + S-sulfanyl-L-cysteinyl-[cysteine desulfurase] + AH2 = [ThiS sulfur-carrier protein]-C-terminal-Gly-aminoethanethioate + L-cysteinyl-[cysteine desulfurase] + A + AMP + 2 H(+) [RHEA:43340]

Pathway: thiamine diphosphate biosynthesis (cofactor biosynthesis) in Olsenella uli DSM 7084.
